Organism: Acidithiobacillus ferrooxidans. Proteins placed by automatic annotation (unreviewed entries).

Sub-pathway: 3-deoxy-D-manno-octulosonate from D-ribulose 5-phosphate
Step 2 of 3: 3-deoxy-8-phosphooctulonate synthase (EC 2.5.1.55). Genes: kdsA (A4H96_06510, A0A179BIR9), kdsA (DN052_02740, A0A2W1KJL6)
  D-arabinose 5-phosphate + phosphoenolpyruvate + H2O = 3-deoxy-alpha-D-manno-2-octulosonate-8-phosphate + phosphate [RHEA:14053]

Pathway: 3-deoxy-D-manno-octulosonate biosynthesis (carbohydrate biosynthesis) in Acidithiobacillus ferrooxidans.
